XMP biosynthesis via salvage pathway in Avibacterium volantium

Class: Purine metabolism. Proteins placed by automatic annotation (unreviewed entries).

Sub-pathway: XMP from xanthine
Step 1 of 1: xanthine phosphoribosyltransferase (EC 2.4.2.22); hypoxanthine phosphoribosyltransferase (EC 2.4.2.8). Genes: gpt (NCTC3438_00350, A0A447SP23)
  XMP + diphosphate = xanthine + 5-phospho-alpha-D-ribose 1-diphosphate [RHEA:10800]
  GMP + diphosphate = guanine + 5-phospho-alpha-D-ribose 1-diphosphate [RHEA:25424]
  IMP + diphosphate = hypoxanthine + 5-phospho-alpha-D-ribose 1-diphosphate [RHEA:17973]
